Organism: Medicago truncatula
Source: MapMan bin assignment (PLAZA 5.0)

Genes assigned to this bin (2):
- Medtr1g100070
- Medtr6g048440

MapMan bin: Secondary metabolism > terpenoids > carotenoid biosynthesis > xanthophylls > carotenoid hydroxylase activities > carotenoid beta-ring hydroxylase (BCH)
Identifier: 9.1.6.2.1.1
Parent bin: Secondary metabolism > terpenoids > carotenoid biosynthesis > xanthophylls > carotenoid hydroxylase activities
